L-homocysteine biosynthesis in Alcanivorax sediminis

Class: Amino-acid biosynthesis. Proteins placed by automatic annotation (unreviewed entries).

Sub-pathway: L-homocysteine from S-adenosyl-L-homocysteine
Step 1 of 1: adenosylhomocysteinase (EC 3.13.2.1). Genes: ahcY (GFN93_01565, A0A6N7LP52)
  S-adenosyl-L-homocysteine + H2O = L-homocysteine + adenosine [RHEA:21708]
